Organism: Homo sapiens

Predicted complexes listed under this subunit:
- SAP30, SINHCAF, BAHCC1, [this subunit] [hu.MAP]

Subunit: ING1